Fatty Acid Degradation in Desulforhopalus singaporensis DSM 12130
Subsystem of EMBL GEMs Desulforhopalus singaporensis DSM 12130, a genome-scale metabolic model of Desulforhopalus singaporensis DSM 12130. It holds 3 reactions and 7 genes.
The model file names no subsystems; reactions are grouped by the subsystem or pathway that their identifiers have in BiGG, VMH, KEGG or MetaCyc, so a group may be only a fragment of its pathway.

reaction | equation | compartment | EC | gene rule | PMID
Acyl-CoA dehydrogenase (butanoyl-CoA) | Crotonoyl-CoA + H+ + NADH -> Butanoyl-CoA + NAD+ | cytosol | 1.3.99.2 | WP_092220604.1 or WP_092221443.1 or WP_092224864.1 or WP_092225733.1 | -
Acyl-CoA dehydrogenase (hexanoyl-CoA) | H+ + Trans-Hex-2-enoyl-CoA + NADH -> Hexanoyl-CoA (n-C6:0CoA) + NAD+ | cytosol | 1.3.1.44 | WP_092220604.1 or WP_092225733.1 | -
Fatty acid  CoA ligase  tetradecanoate | ATP + CoA + Tetradecanoate (n-C14:0) -> AMP + Diphosphate + Tetradecanoyl-CoA (n-C14:0CoA) | cytosol | - | WP_092219896.1 or WP_092222085.1 or WP_092225735.1 | -